D-Glutamine and D-glutamate metabolism in Rhizobium leguminosarum bv. viciae (strain 3841)
Subsystem of Path2Models BMID000000141475, a genome-scale metabolic model of Rhizobium leguminosarum bv. viciae (strain 3841). It holds 7 reactions and 19 genes.
The model assigns no subsystems; reactions are grouped by the KEGG pathway of their KEGG reaction, so a group may be only a fragment of its pathway. Arrows are two-way because the pipeline did not curate directions.

1. L-Glutamine amidohydrolase (MNXR32746_i), EC 1.4.1.13, 1.4.7.1, 3.5.1.2, 3.5.1.38, 4.3.3.6, 6.3.5.4, 6.3.5.5
   H2O + L-glutamine zwitterion ⇌ NH4(+) + L-glutamate  (intracellular)
   Genes: RL_RS13545 or RL_RS03955 or RL_RS07610 or glnA or RL_RS17225 or RL_RS18280 or glnT
   KEGG R00256

2. L-glutamate:NAD+ oxidoreductase (deaminating) (MNXR32818_i), EC 1.4.1.2, 1.4.1.3, 1.4.1.4
   H2O + NAD(+) + L-glutamate ⇌ H(+) + NADH(2-) + NH4(+) + 2-oxoglutarate  (intracellular)
   Genes: RL_RS24285 or RL_RS27690 or RL_RS17735 or RL_RS19115 or RL_RS21075 or gltB or RL_RS23045 or RL_RS29560 or RL_RS34960
   KEGG R00243

3. L-Glutamate:NADP+ oxidoreductase (deaminating) (MNXR33333_i), EC 1.4.1.13, 1.4.1.2, 1.4.1.3, 1.4.1.4
   H2O + NADP(+) + L-glutamate ⇌ H(+) + NH4(+) + 2-oxoglutarate + NADPH  (intracellular)
   Genes: RL_RS27690 or RL_RS17735 or RL_RS19115 or RL_RS21075 or gltB or RL_RS23045 or RL_RS24285 or RL_RS29560 or RL_RS34960
   KEGG R00248

4. D-Glutamine amidohydrolase (MNXR6613_i), EC 3.5.1.2, 3.5.1.35, 3.5.1.38
   NH4(+) + D-glutamate ⇌ D-glutamine + H2O  (intracellular)
   Genes: RL_RS13545
   KEGG R01579

5. glutamate racemase (MNXR31606_i), EC 5.1.1.3
   L-glutamate ⇌ D-glutamate  (intracellular)
   Genes: murI
   KEGG R00260

6. UDP-N-acetylmuramoyl-L-alanine:D-glutamate ligase(ADP-forming) (MNXR5205_i), EC 6.3.2.9
   H(+) + ADP + phosphate + UDP-N-acetylmuramoyl-L-alanyl-D-glutamate(4-) ⇌ UDP-N-acetylmuramoyl-L-alaninate(3-) + ATP + D-glutamate  (intracellular)
   Genes: murD
   KEGG R02783

7. UDP-N-acetylmuramate:L-alanine ligase (ADP-forming) (MNXR55986_i), EC 6.3.2.8
   H(+) + UDP-N-acetylmuramoyl-L-alaninate(3-) + ADP + phosphate ⇌ ATP + L-alanine zwitterion + UDP-N-acetyl-alpha-D-muramate  (intracellular)
   Genes: murC
   KEGG R03193